Type IVB secretion/DNA transfer system in Halomicrobium mukohataei DSM 12286

Genome GCF_000023965.1 (Euryarchaeota); 1 of 7 orthologous groups present.

- DotF, Type IVB secretion/DNA transfer system protein DotF/IcmG (COG6037): HMUK_RS10460 (WP_015763128.1, 848 aa)
Not found in this genome: DotC (COG6034), DotD (COG6035), DotE (COG6036), DotG (COG1357), DotH (COG6038), DotN (COG6039)
